Organism: Maritimibacter harenae. Proteins placed by automatic annotation (unreviewed entries).

Member: cytochrome-c oxidase (EC 7.1.1.9). Genes: ccoN (GQE99_10585, A0A845MA32), ctaD (GQE99_16040, A0A845MBC6)
  4 Fe(II)-[cytochrome c] + O2 + 8 H(+)(in) = 4 Fe(III)-[cytochrome c] + 2 H2O + 4 H(+)(out) [RHEA:11436]
Other members. Genes: ccoP (GQE99_10570, A0A845M4Y5)

Pathway: oxidative phosphorylation (energy metabolism) in Maritimibacter harenae.
